Oxidative phosphorylation - Gallibacterium salpingitidis
KEGG pathway gss00190
Organism: Gallibacterium salpingitidis (Prokaryotes > Bacteria > other Gammaproteobacteria > Gallibacterium)
The steps and any description are KEGG's general ones. This genome's genes are matched to them by orthology.
Class: Metabolism > Energy metabolism

## Reactions
  Succinate + Quinone => Fumarate + Hydroquinone. Quinone + Succinate <=> Hydroquinone + Fumarate (R02164, EC 1.3.5.1). Catalysed by succinate dehydrogenase flavoprotein subunit: frdA (NYR30_02030); succinate dehydrogenase iron-sulfur subunit: NYR30_02035; succinate dehydrogenase subunit C: frdC (NYR30_02040); succinate dehydrogenase subunit D: frdD (NYR30_02045).

## Other genes on the map
  NYR30_03060: NAD(P)/FAD-dependent oxidoreductase [K03885; EC 1.6.5.9]
  cyoE (NYR30_02865): heme o synthase [K02257; EC 2.5.1.141]
  cyoD (NYR30_02860): cytochrome o ubiquinol oxidase subunit IV [K02300]
  NYR30_02855: cytochrome o ubiquinol oxidase subunit III [K02299]
  cyoB (NYR30_02850): cytochrome o ubiquinol oxidase subunit I [K02298; EC 7.1.1.3]
  cyoA (NYR30_02845): ubiquinol oxidase subunit II [K02297; EC 7.1.1.3]
  NYR30_02880: cytochrome ubiquinol oxidase subunit I [K00425; EC 7.1.1.7]
  cydB (NYR30_02885): cytochrome d ubiquinol oxidase subunit II [K00426; EC 7.1.1.7]
  atpA (NYR30_12455): F0F1 ATP synthase subunit alpha [K02111; EC 7.1.2.2, 7.2.2.1]
  atpD (NYR30_12465): F0F1 ATP synthase subunit beta [K02112; EC 7.1.2.2, 7.2.2.1]
  atpG (NYR30_12460): F0F1 ATP synthase subunit gamma [K02115]
  atpH (NYR30_12450): F0F1 ATP synthase subunit delta [K02113]
  NYR30_12470: F0F1 ATP synthase subunit epsilon [K02114]
  atpB (NYR30_12435): F0F1 ATP synthase subunit A [K02108]
  atpF (NYR30_12445): F0F1 ATP synthase subunit B [K02109]
  atpE (NYR30_12440): F0F1 ATP synthase subunit C [K02110]
  ppa (NYR30_12155): inorganic diphosphatase [K01507; EC 3.6.1.1]

## Modules complete in this genome
  Fumarate reductase, prokaryotes (M00150)
  Cytochrome o ubiquinol oxidase (M00417)
  F-type ATPase, prokaryotes and chloroplasts (M00157)
